L-tryptophan biosynthesis in Sedimentisphaera salicampi

Class: Amino-acid biosynthesis. Proteins placed by automatic annotation (unreviewed entries).

Sub-pathway: L-tryptophan from chorismate
Step 2 of 5: anthranilate phosphoribosyltransferase (EC 2.4.2.18). Genes: trpD2 (STSP1_00756, A0A1W6LKT6)
  N-(5-phospho-beta-D-ribosyl)anthranilate + diphosphate = 5-phospho-alpha-D-ribose 1-diphosphate + anthranilate [RHEA:11768]
Step 3 of 5: phosphoribosylanthranilate isomerase (EC 5.3.1.24). Genes: trpF (STSP1_00758, A0A1W6LKS5)
  N-(5-phospho-beta-D-ribosyl)anthranilate = 1-(2-carboxyphenylamino)-1-deoxy-D-ribulose 5-phosphate [RHEA:21540]
Step 4 of 5: indole-3-glycerol-phosphate synthase (EC 4.1.1.48). Genes: trpC (STSP1_00757, A0A1W6LKT8)
  1-(2-carboxyphenylamino)-1-deoxy-D-ribulose 5-phosphate + H(+) = (1S,2R)-1-C-(indol-3-yl)glycerol 3-phosphate + CO2 + H2O [RHEA:23476]
Step 5 of 5: tryptophan synthase (EC 4.2.1.20). Genes: trpB_1 (STSP1_00759, A0A1W6LKQ1), trpA (STSP1_00760, A0A1W6LKT5), trpB_2 (STSP1_01985, A0A1W6LP93)
  (1S,2R)-1-C-(indol-3-yl)glycerol 3-phosphate + L-serine = D-glyceraldehyde 3-phosphate + L-tryptophan + H2O [RHEA:10532]
